Selenocompound metabolism - Onychostoma macrolepis
KEGG pathway omc00450
Organism: Onychostoma macrolepis (Eukaryotes > Animals > Fishes > Cypriniformes)
Genes are placed on KEGG's reference pathway by orthology. The organism may not use every step.
Class: Metabolism > Metabolism of other amino acids

[Reactions]
* L-Selenocysteine => L-Alanine + Hydrogen selenide. L-Selenocysteine + Reduced acceptor <=> Hydrogen selenide + L-Alanine + Acceptor (R03599, EC 4.4.1.16). Catalysed by selenocysteine lyase: scly (131542549).
* Hydrogen selenide => Selenophosphoric acid. ATP + Hydrogen selenide + H2O <=> AMP + Selenophosphoric acid + Orthophosphate (R03595, EC 2.7.9.3). Catalysed by selenide, water dikinase: sephs3 (131532039), sephs1 (131524269).
* O-Phosphoseryl-tRNA(Sec) + Selenophosphoric acid => L-Selenocysteinyl-tRNA(Sec). O-Phosphoseryl-tRNA(Sec) + Selenophosphoric acid + H2O <=> L-Selenocysteinyl-tRNA(Sec) + 2 Orthophosphate (R08224, EC 2.9.1.2). Catalysed by O-phospho-L-seryl-tRNASec:L-selenocysteinyl-tRNA synthase: sepsecs (131544928).
* Selenate => Adenylyl selenate. ATP + Selenate <=> Diphosphate + Adenylyl selenate (R04929, EC 2.7.7.4). Catalysed by 3'-phosphoadenosine 5'-phosphosulfate synthase: papss2a (131522888), papss1 (131542356), papss2b (131551293).
* Se-Methyl-L-selenocysteine => Methaneselenol. Se-Methyl-L-selenocysteine + H2O <=> Pyruvate + Ammonia + Methaneselenol (R09366, EC 4.4.1.1, 4.4.1.13). Catalysed by kynurenine---oxoglutarate transaminase / cysteine-S-conjugate beta-lyase / glutamine---phenylpyruvate transaminase: kyat1 (131541165), 131542098; cystathionine gamma-lyase: cth (131542206), 131542207.
* Se-Methyl-L-selenocysteine => Methylselenopyruvate. Se-Methyl-L-selenocysteine + 4-Methylthio-2-oxobutanoic acid <=> Methylselenopyruvate + L-Methionine (R09373, EC 2.6.1.-). Catalysed by kynurenine---oxoglutarate transaminase / cysteine-S-conjugate beta-lyase / glutamine---phenylpyruvate transaminase: kyat1, 131542098.
* L-Selenocystathionine => Selenohomocysteine. L-Selenocystathionine + H2O <=> Selenohomocysteine + Ammonia + Pyruvate (R04941, EC 4.4.1.13). Catalysed by kynurenine---oxoglutarate transaminase / cysteine-S-conjugate beta-lyase / glutamine---phenylpyruvate transaminase: kyat1, 131542098.
* Selenohomocysteine => L-Selenomethionine. Selenohomocysteine + 5-Methyltetrahydropteroyltri-L-glutamate <=> L-Selenomethionine + Tetrahydropteroyltri-L-glutamate (R09365, EC 2.1.1.13). Catalysed by 5-methyltetrahydrofolate--homocysteine methyltransferase: mtr (131551167).
* L-Selenomethionine => Methaneselenol. L-Selenomethionine + H2O <=> Methaneselenol + Ammonia + 2-Oxobutanoate (R04770, EC 4.4.1.1). Catalysed by cystathionine gamma-lyase: cth, 131542207.
* L-Selenomethionine => Selenomethionyl-tRNA(Met). ATP + L-Selenomethionine + tRNA(Met) <=> AMP + Diphosphate + Selenomethionyl-tRNA(Met) (R04773, EC 6.1.1.10). Catalysed by methionyl-tRNA synthetase: mars1 (131542234), mars2 (131553255).
* Selenite => Hydrogen selenide. Hydrogen selenide + 3 NADP+ + 3 H2O <=> Selenite + 3 NADPH + 5 H+ (R03596, EC 1.8.1.9). Catalysed by thioredoxin reductase (NADPH): txnrd2.2 (131540921), txnrd3 (131542523).
* L-Seryl-tRNA(Sec) => O-Phosphoseryl-tRNA(Sec). L-Seryl-tRNA(Sec) + ATP <=> O-Phosphoseryl-tRNA(Sec) + ADP (R08223, EC 2.7.1.164). Catalysed by O-phosphoseryl-tRNA(Sec) kinase: pstk (131550703).
* Methylselenic acid => Methaneselenol. 2 NADPH + 2 H+ + Methylselenic acid <=> 2 NADP+ + 2 H2O + Methaneselenol (R09372, EC 1.8.1.9). Catalysed by thioredoxin reductase (NADPH): txnrd2.2, txnrd3.

[Compounds on the reference map, across all species]
Protein; L-Alanine; Hydrogen selenide; Dimethyl selenide; Selenophosphoric acid; L-Selenomethionine; Selenomethionyl-tRNA(Met); Selenite; Adenylyl selenate; L-Selenocysteine; Se-Methyl-L-selenocysteine; Se-Methylselenomethionine; gamma-Glutamyl-Se-methylselenocysteine; Selenate; Selenohomocysteine; L-Selenocystathionine; Methaneselenol; L-Seryl-tRNA(Sec); L-Selenocysteinyl-tRNA(Sec); O-Phosphoseryl-tRNA(Sec); Selenodiglutathione; Glutathioselenol; Trimethylselenonium; 1-Methylseleno-N-acetyl-D-galactosamine; Methylselenic acid; Methylselenopyruvate; Methylselenocysteine Se-oxide
